NAD(+) biosynthesis in Phaeocystidibacter marisrubri

Class: Cofactor biosynthesis. Proteins placed by automatic annotation (unreviewed entries).

Sub-pathway: iminoaspartate from L-aspartate (oxidase route)
Step 1 of 1: L-aspartate oxidase (EC 1.4.3.16). Genes: nadB (F8C82_00960, A0A6L3ZGL6)
  L-aspartate + O2 = iminosuccinate + H2O2 [RHEA:25876]

Sub-pathway: quinolinate from L-kynurenine
Step 1 of 3: kynurenine 3-monooxygenase (EC 1.14.13.9). Genes: kmo (F8C82_09575, A0A6L3ZE87)
  L-kynurenine + NADPH + O2 + H(+) = 3-hydroxy-L-kynurenine + NADP(+) + H2O [RHEA:20545]
Step 2 of 3: kynureninase (EC 3.7.1.3). Genes: kynU (F8C82_09570, A0A6L3ZDL5)
  3-hydroxy-L-kynurenine + H2O = 3-hydroxyanthranilate + L-alanine + H(+) [RHEA:25143]
  L-kynurenine + H2O = anthranilate + L-alanine + H(+) [RHEA:16813]
Step 3 of 3: 3-hydroxyanthranilate 3,4-dioxygenase (EC 1.13.11.6). Genes: nbaC (F8C82_13600, A0A6L3ZCG6)
  3-hydroxyanthranilate + O2 = (2Z,4Z)-2-amino-3-carboxymuconate 6-semialdehyde [RHEA:17953]

Sub-pathway: quinolinate from iminoaspartate
Step 1 of 1: quinolinate synthase (EC 2.5.1.72). Genes: nadA (F8C82_00955, A0A6L3ZH95)
  iminosuccinate + dihydroxyacetone phosphate = quinolinate + phosphate + 2 H2O + H(+) [RHEA:25888]

Sub-pathway: nicotinate D-ribonucleotide from quinolinate
Step 1 of 1: nicotinate-nucleotide diphosphorylase (carboxylating) (EC 2.4.2.19). Genes: nadC (F8C82_01805, A0A6L3ZH44)
  nicotinate beta-D-ribonucleotide + CO2 + diphosphate = quinolinate + 5-phospho-alpha-D-ribose 1-diphosphate + 2 H(+) [RHEA:12733]

Sub-pathway: deamido-NAD(+) from nicotinate D-ribonucleotide
Step 1 of 1: nicotinate-nucleotide adenylyltransferase (EC 2.7.7.18). Genes: nadD (F8C82_11520, A0A6L3ZFB7)
  nicotinate beta-D-ribonucleotide + ATP + H(+) = deamido-NAD(+) + diphosphate [RHEA:22860]

Sub-pathway: NAD(+) from deamido-NAD(+) (ammonia route)
Step 1 of 1: NAD(+) synthase (EC 6.3.1.5). Genes: nadE (F8C82_00155, A0A6L3ZH85)
  deamido-NAD(+) + NH4(+) + ATP = AMP + diphosphate + NAD(+) + H(+) [RHEA:21188]
